Lipopolysaccharide biosynthesis - Paracoccus aminophilus
KEGG pathway pami00540
Organism: Paracoccus aminophilus (Prokaryotes > Bacteria > Alphaproteobacteria > Paracoccus)
Derived from the reference map by orthology, which does not show that the pathway is active here.
Class: Metabolism > Glycan biosynthesis and metabolism

[KDO2-lipid A biosynthesis, Raetz pathway, LpxL-LpxM type (module M00060, partly present)]
Step 1: UDP-N-acetyl-alpha-D-glucosamine => UDP-3-O-(3-hydroxytetradecanoyl)-N-acetylglucosamine. (3R)-3-Hydroxytetradecanoyl-[acyl-carrier protein] + UDP-N-acetyl-alpha-D-glucosamine <=> Acyl-carrier protein + UDP-3-O-(3-hydroxytetradecanoyl)-N-acetylglucosamine (R04567, EC 2.3.1.129). Catalysed by UDP-N-acetylglucosamine acyltransferase: JCM7686_1070.
Step 2: UDP-3-O-(3-hydroxytetradecanoyl)-N-acetylglucosamine => UDP-3-O-(3-hydroxytetradecanoyl)-D-glucosamine. UDP-3-O-(3-hydroxytetradecanoyl)-N-acetylglucosamine + H2O <=> UDP-3-O-(3-hydroxytetradecanoyl)-D-glucosamine + Acetate (R04587, EC 3.5.1.108). Catalysed by UDP-3-O-[3-hydroxymyristoyl] N-acetylglucosamine deacetylase: JCM7686_0691.
Step 3: UDP-3-O-(3-hydroxytetradecanoyl)-D-glucosamine => UDP-2,3-bis(3-hydroxytetradecanoyl)glucosamine. UDP-3-O-(3-hydroxytetradecanoyl)-D-glucosamine + (3R)-3-Hydroxytetradecanoyl-[acyl-carrier protein] <=> UDP-2,3-bis(3-hydroxytetradecanoyl)glucosamine + Acyl-carrier protein (R04550, EC 2.3.1.191). Catalysed by UDP-3-O-[3-hydroxymyristoyl] glucosamine N-acyltransferase: JCM7686_1493.
Step 4: UDP-2,3-bis(3-hydroxytetradecanoyl)glucosamine => Lipid X. UDP-2,3-bis(3-hydroxytetradecanoyl)glucosamine + H2O <=> UMP + Lipid X (R04549, EC 3.6.1.54). Catalysed by UDP-2,3-diacylglucosamine hydrolase: JCM7686_1071.
Step 5: UDP-2,3-bis(3-hydroxytetradecanoyl)glucosamine + Lipid X => Lipid A disaccharide. UDP-2,3-bis(3-hydroxytetradecanoyl)glucosamine + Lipid X <=> UDP + Lipid A disaccharide (R04606, EC 2.4.1.182). Catalysed by lipid-A-disaccharide synthase: JCM7686_1072.
Step 6: Lipid A disaccharide => 2,3,2'3'-Tetrakis(3-hydroxytetradecanoyl)-D-glucosaminyl-1,6-beta-D-glucosamine 1,4'-bisphosphate. ATP + Lipid A disaccharide <=> ADP + 2,3,2'3'-Tetrakis(3-hydroxytetradecanoyl)-D-glucosaminyl-1,6-beta-D-glucosamine 1,4'-bisphosphate (R04657, EC 2.7.1.130). Catalysed by tetraacyldisaccharide 4'-kinase: JCM7686_3069.
Step 7: 2,3,2'3'-Tetrakis(3-hydroxytetradecanoyl)-D-glucosaminyl-1,6-beta-D-glucosamine 1,4'-bisphosphate => 3-Deoxy-D-manno-octulosonyl-lipid IV(A). 2,3,2'3'-Tetrakis(3-hydroxytetradecanoyl)-D-glucosaminyl-1,6-beta-D-glucosamine 1,4'-bisphosphate + CMP-3-deoxy-D-manno-octulosonate <=> 3-Deoxy-D-manno-octulosonyl-lipid IV(A) + CMP (R04658, EC 2.4.99.12). Catalysed by 3-deoxy-D-manno-octulosonic-acid transferase: JCM7686_2972, JCM7686_3068.
Step 8: 3-Deoxy-D-manno-octulosonyl-lipid IV(A) => KDO2-lipid IVA. 3-Deoxy-D-manno-octulosonyl-lipid IV(A) + CMP-3-deoxy-D-manno-octulosonate <=> KDO2-lipid IVA + CMP (R05074, EC 2.4.99.13). Catalysed by 3-deoxy-D-manno-octulosonic-acid transferase: JCM7686_2972, JCM7686_3068.
Step 9: KDO2-lipid IVA => Lauroyl-KDO2-lipid IV(A). Dodecanoyl-[acyl-carrier protein] + KDO2-lipid IVA <=> Lauroyl-KDO2-lipid IV(A) + Acyl-carrier protein (R05146, EC 2.3.1.241). Catalysed by Kdo2-lipid IVA lauroyltransferase/acyltransferase: JCM7686_1572.
Step 10: Lauroyl-KDO2-lipid IV(A) => KDO2-lipid A. Reaction R05075. No gene is listed for this step.

[Further reactions]
D-Arabinose 5-phosphate => 3-Deoxy-D-manno-octulosonate 8-phosphate. 3-Deoxy-D-manno-octulosonate 8-phosphate + Orthophosphate <=> Phosphoenolpyruvate + D-Arabinose 5-phosphate + H2O (R03254, EC 2.5.1.55). Catalysed by 2-dehydro-3-deoxyphosphooctonate aldolase (KDO 8-P synthase): JCM7686_1486.
3-Deoxy-D-manno-octulosonate => CMP-3-deoxy-D-manno-octulosonate. CTP + 3-Deoxy-D-manno-octulosonate <=> Diphosphate + CMP-3-deoxy-D-manno-octulosonate (R03351, EC 2.7.7.38). Catalysed by 3-deoxy-manno-octulosonate cytidylyltransferase (CMP-KDO synthetase): JCM7686_3033.
Octadecanoyl-[acyl-carrier protein] + H. pylori KDO2-lipid IVA <=> Stearoyl-KDO2-lipid IVA + Acyl-carrier protein (R12193, EC 2.3.1.-). Catalysed by Kdo2-lipid IVA lauroyltransferase/acyltransferase: JCM7686_1572.
D-Arabinose 5-phosphate <=> D-Ribulose 5-phosphate (R01530, EC 5.3.1.13). Catalysed by arabinose-5-phosphate isomerase: JCM7686_3012.
3-Deoxy-D-manno-octulosonyl-lipid IV(A) + CMP-3-deoxy-D-manno-octulosonate <=> Di[3-deoxy-D-manno-octulosonyl]-lipid IV(A) + CMP (R06285, EC 2.4.99.13). Catalysed by 3-deoxy-D-manno-octulosonic-acid transferase: JCM7686_2972, JCM7686_3068.
